Pathway: Caprolactam degradation - Paracoccus mutanolyticus
KEGG pathway pmut00930
Organism: Paracoccus mutanolyticus (Prokaryotes > Bacteria > Alphaproteobacteria > Paracoccus)
Derived from the reference map by orthology, which does not show that the pathway is active here.
Only part of this genome's gene assignments is listed here.
Class: Metabolism > Xenobiotics biodegradation and metabolism

## Reactions
5-Carboxy-2-pentenoyl-CoA => (3S)-3-Hydroxyadipyl-CoA. 5-Carboxy-2-pentenoyl-CoA + H2O <=> (3S)-3-Hydroxyadipyl-CoA (R06942, EC 4.2.1.17). Catalysed by 3-hydroxyacyl-CoA dehydrogenase / enoyl-CoA hydratase / 3-hydroxybutyryl-CoA epimerase: DPM13_02815.
(3S)-3-Hydroxyadipyl-CoA => 3-Oxoadipyl-CoA. (3S)-3-Hydroxyadipyl-CoA + NAD+ <=> 3-Oxoadipyl-CoA + NADH + H+ (R06941, EC 1.1.1.35). Catalysed by 3-hydroxyacyl-CoA dehydrogenase / enoyl-CoA hydratase / 3-hydroxybutyryl-CoA epimerase: DPM13_02815.
